A KEGG organism pathway
Organism: Crassaminicella thermophila (Prokaryotes > Bacteria > Clostridia > Crassaminicella)
Genes are placed on KEGG's reference pathway by orthology. The organism may not use every step.

Reactions
- L-Tyrosine <=> 3-(4-Hydroxyphenyl)pyruvate. L-Tyrosine + 2-Oxoglutarate <=> 3-(4-Hydroxyphenyl)pyruvate + L-Glutamate (R00734, EC 2.6.1.1, 2.6.1.9). Catalysed by aspartate aminotransferase: FQB35_02780, FQB35_05280, FQB35_13255; histidinol-phosphate aminotransferase: hisC (FQB35_05745); aspartate aminotransferase: FQB35_00990.
- Prephenate => 3-(4-Hydroxyphenyl)pyruvate. Prephenate + NAD+ <=> 3-(4-Hydroxyphenyl)pyruvate + CO2 + NADH + H+ (R01728, EC 1.3.1.12). Catalysed by prephenate dehydrogenase: FQB35_04950.

Name of this pathway: Novobiocin biosynthesis - Crassaminicella thermophila
KEGG pathway crs00401
Class: Metabolism > Biosynthesis of other secondary metabolites
